Organism: Canis familiaris

Inferred computationally, by protein orthology, from the curated human pathway; names of forms and residue numbers follow that pathway's proteins.

Steps in order:

Step 1: Spontaneous hydrolysis of C3 thioester
Equation: Complement factor 3 + H2O -> C3(H2O)
Takes place in: extracellular region
Where:
  Complement factor 3 = complex of C3 alpha chain, C3(23-667)
  C3 alpha chain: with S-(L-isoglutamyl)-L-cysteine at 1010
  C3(H2O) = complex of dNQ-C3(672-1663), C3(23-667)
  dNQ-C3(672-1663): with deamidated L-glutamine at 1013
References, PMID: 6912277, 6903192, 6934510, 6586103
Followed by: step 2

Step 2: Factor B binds to C3(H2O)
Equation: C3(H2O) + CFB(26-764) -> C3(H2O):CFB
Takes place in: extracellular region
Where:
  C3(H2O):CFB = complex of C3(H2O), CFB(26-764)
References, PMID: 279011
Followed by: step 3

Step 3: Factor D cleaves C3(H2O)-bound Factor B
Equation: C3(H2O):CFB -> C3(H2O):Bb + CFB(26-259)
Takes place in: extracellular region
Catalysed by: CFD, serine-type endopeptidase activity (EC 3.4.21.-)
Where:
  C3(H2O):Bb = complex of C3(H2O), CFB(260-764)
References, PMID: 279011, 809512, 458145, 82604
Followed by: step 4
Leads on, in another pathway, to: Factor H binds to C3bBb; CR1 binds C3bBb/C4bC2a; CD55 (DAF) binds C3bBb, C4bC2a

Step 4: C3(H2O):Factor Bb cleaves C3 to C3b and C3a
Equation: Complement factor 3 -> C3(672-748) + C3b
Takes place in: extracellular region
Catalysed by: C3(H2O):Bb, serine-type endopeptidase activity (active unit: CFB(260-764)) (EC 3.4.21.-)
Where:
  C3b = complex of C3(749-1663), C3(23-667)
References, PMID: 3052276
Followed by: step 5

Step 5: C3b binds to cell surface
Equation: C3b [extracellular region] + Cell surface [plasma membrane] -> Cell surface:C3b [plasma membrane]
Where:
  Cell surface:C3b = complex of C3b, Cell surface
References, PMID: 268620, 9914899
Followed by: step 6
Leads on, in another pathway, to: Factor H binds to membrane-associated C3b

Step 6: Factor B binds to surface-associated C3b
Equation: Cell surface:C3b [plasma membrane] + CFB(26-764) [extracellular region] -> Cell surface:C3b:CFB [plasma membrane]
Where:
  Cell surface:C3b:CFB = complex of Cell surface:C3b, CFB(26-764)
References, PMID: 3052276, 279011
Followed by: step 7

Step 7: Factor D cleaves C3b-bound Factor B
Equation: Cell surface:C3b:CFB [plasma membrane] -> Cell surface:C3b:Bb [plasma membrane] + CFB(26-259) [extracellular region]
Catalysed by: CFD [extracellular region], serine-type endopeptidase activity (EC 3.4.21.-)
Where:
  Cell surface:C3b:Bb = complex of CFB(260-764), C3b, Cell surface
References, PMID: 3052276, 279011, 458145
Followed by: step 8
Leads on, in another pathway, to: Factor H binds to C3bBb; CR1 binds C3bBb/C4bC2a; CD55 (DAF) binds C3bBb, C4bC2a

Step 8: Properdin stabilizes C3b:Bb bound to cell surfaces
Equation: Properdin oligomer [extracellular region] + Cell surface:C3b:Bb [plasma membrane] -> Cell surface:C3b:Bb:Properdin [plasma membrane]
Where:
  Cell surface:C3b:Bb:Properdin = complex of Properdin oligomer, CFB(260-764), C3b, Cell surface
References, PMID: 6707020, 23901101, 978134, 16301317, 3421908
Followed by: step 9
Leads on, in another pathway, to: Cleavage of C3 by C3 convertases; C3 convertases spontaneously dissociate

Step 9: Formation of alternative pathway C5 convertase
Equation: Complement factor 3 [extracellular region] + Cell surface:C3b:Bb:Properdin [plasma membrane] -> C3(672-748) [extracellular region] + C3b:Bb:C3b:Properdin [plasma membrane]
Catalysed by: Cell surface:C3b:Bb:Properdin [plasma membrane], serine-type endopeptidase activity (EC 3.4.21.-)
Where:
  C3b:Bb:C3b:Properdin = complex of Cell surface:C3b:Bb:Properdin, C3b
References, PMID: 978134, 16301317, 950465
Leads on, in another pathway, to: Activation of C5; Cleavage of C3 by C3 convertases; C3 convertases spontaneously dissociate

Participating genes (3): C3, CFB, CFD

These steps make up the pathway: Alternative complement activation
Reactome R-CFA-173736; GO: complement activation, alternative pathway (GO:0006957)

Parent pathway: Initial triggering of complement

References, PMID: 162484